Lysosome - Halioglobus maricola
KEGG pathway halc04142
Organism: Halioglobus maricola (Prokaryotes > Bacteria > other Gammaproteobacteria > Halioglobus)
Derived from the reference map by orthology, which does not show that the pathway is active here.
Class: Cellular Processes > Transport and catabolism

[Genes]
EY643_14740: beta-hexosaminidase [K12373; EC 3.2.1.52]
EY643_07140: exo-alpha-sialidase [K01186; EC 3.2.1.18]
EY643_10695: hypothetical protein [K01136; EC 3.1.6.13]
